Murein Biosynthesis in Streptomyces mobaraensis NBRC 13819 DSM 40847
Subsystem of EMBL GEMs Streptomyces mobaraensis NBRC 13819 DSM 40847, a genome-scale metabolic model of Streptomyces mobaraensis NBRC 13819 DSM 40847. It holds 10 reactions and 7 genes.
The model file names no subsystems; reactions are grouped by the subsystem or pathway that their identifiers have in BiGG, VMH, KEGG or MetaCyc, so a group may be only a fragment of its pathway.

1. Murein D,D-carboxypeptidase (murein5p3p) (periplasm) (MDDCP5pp), EC 3.4.16.4
   H2O + Two linked disacharide pentapeptide and tripeptide murein units (uncrosslinked, middle of chain) -> D-Alanine + Two linked disacharide tetrapeptide and tripeptide murein units (uncrosslinked, middle of chain)  (periplasm)
   Genes: WP_004952052.1 or WP_078587742.1

2. Murein polymerizing transglycosylase (MPTG)
   2 Undecaprenyl-diphospho-N-acetylmuramoyl-(N-acetylglucosamine)-L-ala-D-glu-meso-2,6-diaminopimeloyl-D-ala-D-ala [cytosol] -> 2 H+ [cytosol] + 2 Undecaprenyl diphosphate [cytosol] + Two linked disacharide pentapeptide murein units (uncrosslinked, middle of chain) [periplasm]
   Genes: WP_004940637.1 or WP_004952648.1 or WP_040887787.1 or (WP_004940637.1 and WP_004955409.1)

3. Murein crosslinking transpeptidase 1A:(A2pm->D-ala) (periplasm) (MCTP1App)
   Two linked disacharide pentapeptide murein units (uncrosslinked, middle of chain) -> D-Alanine + Two disacharide linked murein units, pentapeptide crosslinked tetrapeptide (A2pm->D-ala) (middle of chain)  (periplasm)
   Genes: WP_004940637.1 or WP_004952520.1

4. Murein D,D-carboxypeptidase (murein5px4p) (periplasm) (MDDCP1pp), EC 3.4.16.4
   H2O + Two disacharide linked murein units, pentapeptide crosslinked tetrapeptide (A2pm->D-ala) (middle of chain) -> D-Alanine + Two disacharide linked murein units, tetrapeptide corsslinked tetrapeptide (A2pm->D-ala) (middle of chain)  (periplasm)
   Genes: WP_004952052.1 or WP_078587742.1

5. Murein crosslinking transpeptidase 1B:(A2pm->A2pm) (periplasm) (MCTP1Bpp)
   Two linked disacharide pentapeptide murein units (uncrosslinked, middle of chain) -> D-Alanyl-D-alanine + Two disacharide linked murein units, pentapeptide corsslinked tripeptide (A2pm->A2pm) (middle of chain)  (periplasm)
   Genes: WP_004940637.1 or WP_004952520.1

6. Murein D,D-carboxypeptidase (murein5p5p) (periplasm) (MDDCP3pp), EC 3.4.16.4
   H2O + Two linked disacharide pentapeptide murein units (uncrosslinked, middle of chain) -> D-Alanine + Two linked disacharide pentapeptide and tetrapeptide murein units (uncrosslinked, middle of chain)  (periplasm)
   Genes: WP_004952052.1 or WP_078587742.1

7. Murein D,D-carboxypeptidase (murein5p4p) (periplasm) (MDDCP4pp), EC 3.4.16.4
   H2O + Two linked disacharide pentapeptide and tetrapeptide murein units (uncrosslinked, middle of chain) -> D-Alanine + Two linked disacharide tetrapeptide murein units (uncrosslinked, middle of chain)  (periplasm)
   Genes: WP_004952052.1 or WP_078587742.1

8. Murein polymerizing transglycosylase 2 (three linked units) (MPTG2)
   Undecaprenyl-diphospho-N-acetylmuramoyl-(N-acetylglucosamine)-L-ala-D-glu-meso-2,6-diaminopimeloyl-D-ala-D-ala [cytosol] + Two linked disacharide pentapeptide murein units (uncrosslinked, middle of chain) [periplasm] -> H+ [cytosol] + Undecaprenyl diphosphate [cytosol] + Three linked disacharide pentapeptide murein units (uncrosslinked, middle of chain) [periplasm]
   Genes: WP_004940637.1 or (WP_004940637.1 and WP_004955409.1)

9. Murein crosslinking transpeptidase 1A:(A2pm->D-ala) (periplasm) (MCTP2App)
   Three linked disacharide pentapeptide murein units (uncrosslinked, middle of chain) -> 2 D-Alanine + Three disacharide linked murein units (pentapeptide crosslinked tetrapeptide (A2pm->D-ala) tetrapeptide corsslinked tetrapeptide (A2pm->D-ala)) (middle of chain)  (periplasm)
   Genes: WP_004940637.1 or WP_004952520.1

10. Murein D,D-carboxypeptidase (murein5px4px4p) (periplasm) (MDDCP2pp), EC 3.4.16.4
   H2O + Three disacharide linked murein units (pentapeptide crosslinked tetrapeptide (A2pm->D-ala) tetrapeptide corsslinked tetrapeptide (A2pm->D-ala)) (middle of chain) -> D-Alanine + Three disacharide linked murein units (tetrapeptide crosslinked tetrapeptide (A2pm->D-ala) & tetrapeptide corsslinked tetrapeptide (A2pm->D-ala)) (middle of chain)  (periplasm)
   Genes: WP_004952052.1 or WP_078587742.1

Genes: WP_004940637.1, WP_004952520.1, WP_004952052.1, WP_078587742.1, WP_004952648.1, WP_040887787.1, WP_004955409.1